Carbohydrate-active enzymes of one genome, by CAZy family (locus or protein name [GenBank protein]).
Glycoside Hydrolases (GH) in 2 proteins; GlycosylTransferases (GT) in 5 proteins

GH1
  C0J27_00930 [AXK60316.1]
GH18
  C0J27_05270 (fragment) [AXK61113.1]
GT2
  C0J27_03555 [AXK60797.1]
GT28
  C0J27_02215 (fragment) [AXK60552.1]
GT51
  C0J27_02225 [AXK60554.1]
GT119
  C0J27_00600 (FtsW) [AXK60251.1]
  C0J27_00950 [AXK60320.1]

This is Candidatus Chromulinivorax destructor SeV1.